Carnitine biosynthesis in Bursaphelenchus okinawaensis

Class: Amine and polyamine biosynthesis. Proteins placed by automatic annotation (unreviewed entries).

Member: trimethyllysine dioxygenase (EC 1.14.11.8). Genes: BOKJ2_LOCUS3193 (A0A811K3D1)
  N(6),N(6),N(6)-trimethyl-L-lysine + 2-oxoglutarate + O2 = (3S)-3-hydroxy-N(6),N(6),N(6)-trimethyl-L-lysine + succinate + CO2 [RHEA:14181]
